L-homocysteine biosynthesis in Nocardia terpenica

Class: Amino-acid biosynthesis. Proteins placed by automatic annotation (unreviewed entries).

Sub-pathway: L-homocysteine from S-adenosyl-L-homocysteine
Step 1 of 1: adenosylhomocysteinase (EC 3.13.2.1). Genes: ahcY (AWN90_01985, A0A161XDZ5)
  S-adenosyl-L-homocysteine + H2O = L-homocysteine + adenosine [RHEA:21708]
